Oxidative phosphorylation - Sulfuricurvum kujiense
KEGG pathway sku00190
Organism: Sulfuricurvum kujiense (Prokaryotes > Bacteria > Campylobacterota > Sulfuricurvum)
Derived from the reference map by orthology, which does not show that the pathway is active here.
Only part of this genome's gene assignments is listed here.
Class: Metabolism > Energy metabolism

[Reactions]
Succinate + Quinone => Fumarate + Hydroquinone. Quinone + Succinate <=> Hydroquinone + Fumarate (R02164, EC 1.3.5.1). Catalysed by succinate dehydrogenase flavoprotein subunit: Sulku_0072, Sulku_1574; succinate dehydrogenase iron-sulfur subunit: Sulku_1575; succinate dehydrogenase cytochrome b subunit: Sulku_1576.
Ubiquinone + NADH + H+ => Ubiquinol + NAD+. Ubiquinone + NADH + H+ + 4 H+ <=> Ubiquinol + NAD+ + 4 H+ (R11945, EC 7.1.1.2). Catalysed by NADH-quinone oxidoreductase subunit A: Sulku_0264; NADH-quinone oxidoreductase subunit B: Sulku_0265; NADH-quinone oxidoreductase subunit C: Sulku_0266; NADH-quinone oxidoreductase subunit D: Sulku_0267; NADH-quinone oxidoreductase subunit E: Sulku_0268; NADH-quinone oxidoreductase subunit G: Sulku_0270, Sulku_0271; NADH-quinone oxidoreductase subunit H: Sulku_0272; NADH-quinone oxidoreductase subunit I: Sulku_0273; NADH-quinone oxidoreductase subunit J: Sulku_0274; NADH-quinone oxidoreductase subunit K: Sulku_0275; NADH-quinone oxidoreductase subunit L: Sulku_0276; NADH-quinone oxidoreductase subunit M: Sulku_0277; NADH-quinone oxidoreductase subunit N: Sulku_0278.

[Other genes on the map]
Sulku_2350: cytochrome c oxidase, cbb3-type, subunit I [K00404; EC 7.1.1.9]
Sulku_2440: hypothetical protein [K00404; EC 7.1.1.9]
Sulku_2314: ubiquinol-cytochrome c reductase, iron-sulfur subunit [K00411; EC 7.1.1.8]
Sulku_2014: cytochrome bd quinol oxidase subunit 1 apoprotein [K00425; EC 7.1.1.7]
Sulku_2015: cytochrome bd quinol oxidase subunit 2 apoprotein [K00426; EC 7.1.1.7]
Sulku_0488: Polyphosphate kinase [K00937; EC 2.7.4.1]
Sulku_1610: Inorganic diphosphatase [K01507; EC 3.6.1.1]
Sulku_0754: H+transporting two-sector ATPase B/B' subunit [K02109]
Sulku_0757: ATP synthase F1 subcomplex alpha subunit [K02111; EC 7.1.2.2, 7.2.2.1]
Sulku_0759: ATP synthase F1 subcomplex beta subunit [K02112; EC 7.1.2.2, 7.2.2.1]
Sulku_0758: ATP synthase F1 subcomplex gamma subunit [K02115]
Sulku_0311: FAD-dependent pyridine nucleotide-disulfide oxidoreductase [K03885; EC 1.6.5.9]
Sulku_0816: FAD-dependent pyridine nucleotide-disulfide oxidoreductase [K03885; EC 1.6.5.9]
Sulku_2459: cytochrome c class I [K08738]
Sulku_1020: protein of unknown function DUF344 [K22468; EC 2.7.4.34]

[Compounds on the reference map, across all species]
H2O; ATP; NAD+; NADH; Oxygen; ADP; Orthophosphate; Diphosphate; Succinate; FMN; H+; Fumarate; Ubiquinol; Ubiquinone; Cytochrome c; Triphosphate

[Modules complete in this genome]
Cytochrome c oxidase, cbb3-type (M00156)
Cytochrome bc1 complex respiratory unit (M00151)
F-type ATPase, prokaryotes and chloroplasts (M00157)
